Pentose and glucuronate interconversion in Mucilaginibacter achroorhodeus

Class: Carbohydrate metabolism. Proteins placed by automatic annotation (unreviewed entries).

Member: mannonate dehydratase (EC 4.2.1.8). Genes: uxuA (FPZ42_13480, A0A563U2N3)
  D-mannonate = 2-dehydro-3-deoxy-D-gluconate + H2O [RHEA:20097]
Member: glucuronate isomerase (EC 5.3.1.12). Genes: uxaC (FPZ42_09070, A0A563U794)
  aldehydo-D-galacturonate = keto-D-tagaturonate [RHEA:27702]
  D-glucuronate = D-fructuronate [RHEA:13049]
